Taurine and hypotaurine metabolism - Paracoccidioides brasiliensis
KEGG pathway pbn00430
Organism: Paracoccidioides brasiliensis (Eukaryotes > Fungi > Ascomycetes > Eurotiomycetes)
The steps and any description are KEGG's general ones. This genome's genes are matched to them by orthology.
Class: Metabolism > Metabolism of other amino acids

[Reactions]
  Acetyl phosphate <=> Acetate. ATP + Acetate <=> ADP + Acetyl phosphate (R00315, EC 2.7.2.1). Catalysed by acetate kinase: PADG_00940.
  L-Cysteine => 3-Sulfino-L-alanine. L-Cysteine + Oxygen <=> 3-Sulfino-L-alanine (R00893, EC 1.13.11.20). Catalysed by cysteine dioxygenase: PADG_01418.
  L-Cysteate => Taurine. L-Cysteate <=> Taurine + CO2 (R01682, EC 4.1.1.15). Catalysed by glutamate decarboxylase: PADG_11803, PADG_00971, PADG_06319.
  L-Glutamate => 2-Oxoglutarate. L-Glutamate + NAD+ + H2O <=> 2-Oxoglutarate + Ammonia + NADH + H+ (R00243, EC 1.4.1.2). Catalysed by glutamate dehydrogenase: PADG_03825.
  Taurine => 5-L-Glutamyl-taurine. (5-L-Glutamyl)-peptide + Taurine <=> Peptide + 5-L-Glutamyl-taurine (R01687, EC 2.3.2.2). Catalysed by gamma-glutamyltranspeptidase / glutathione hydrolase: PADG_01479, PADG_07986.
  3-Sulfino-L-alanine => Hypotaurine. 3-Sulfino-L-alanine <=> Hypotaurine + CO2 (R02466, EC 4.1.1.15). Catalysed by glutamate decarboxylase: PADG_11803, PADG_00971, PADG_06319.
  Hypotaurine => Taurine. Hypotaurine + NADPH + H+ + Oxygen <=> Taurine + NADP+ + H2O (R12959, EC 1.8.1.-). Catalysed by dimethylaniline monooxygenase (N-oxide forming) / hypotaurine monooxygenase: PADG_02104.

[Compounds on the reference map, across all species]
Pyruvate; Acetyl-CoA; L-Glutamate; 2-Oxoglutarate; Acetate; L-Alanine; Acetaldehyde; Sulfite; L-Cysteine; Acetyl phosphate; Taurine; L-Cysteate; Hypotaurine; Sulfoacetaldehyde; 3-Sulfino-L-alanine; Cysteamine; Taurocyamine; N-Phosphotaurocyamine; Taurocholate; 2-Hydroxyethanesulfonate; 5-L-Glutamyl-taurine; Aminoacetaldehyde; Sulfoacetate; Sulfoacetyl-CoA

[Related pathways]
  Cysteine and methionine metabolism; Cyanoamino acid metabolism; Glutathione metabolism; Pyruvate metabolism; Sulfur metabolism
